N(7)-methylguanine-tRNA biosynthesis in Plasticicumulans acidivorans

Class: tRNA modification. Proteins placed by automatic annotation (unreviewed entries).

Member: tRNA (guanine(46)-N(7))-methyltransferase (EC 2.1.1.33). Genes: trmB (C7443_10719, A0A317MSZ9)
  guanosine(46) in tRNA + S-adenosyl-L-methionine = N(7)-methylguanosine(46) in tRNA + S-adenosyl-L-homocysteine [RHEA:42708]
